Clusters of the STRING functional association network
Organism: Pseudomonas putida KT2440

Uncharacterized: PP_1542, PP_1543, PP_1544, PP_1545, PP_1546, PP_5473
Mostly uncharacterized, incl. DNA-templated DNA replication, and Peptidoglycan muralytic activity: PP_2267, PP_2268, PP_2269, PP_2270, PP_2272, PP_2273, PP_2274, PP_2275, PP_2276, PP_2277, PP_2278, PP_2279, PP_2281, PP_2282, PP_2283, PP_2284, PP_2285, PP_2286, PP_2287, PP_2288, PP_2289, PP_2290, PP_2291, PP_2293, PP_5507, PP_5508, PP_5509, PP_5510, PP_5511, PP_5512, PP_5513, PP_5514
Mostly uncharacterized, incl. DNA-templated DNA replication, and Ami_2: PP_2267, PP_2268, PP_2269, PP_2270, PP_2272, PP_2273, PP_2274, PP_2275, PP_2276, PP_2277, PP_2278, PP_2279, PP_2281, PP_2293, PP_5507, PP_5508, PP_5509, PP_5510, PP_5511, PP_5512, PP_5513
Mixed, incl. DNA-templated DNA replication, and Nucleotidyltransferase superfamily: PP_2270, PP_2272, PP_2273, PP_2274, PP_2275, PP_2276, PP_2277, PP_2278, PP_2279, PP_2281, PP_2293, PP_5511, PP_5512, PP_5513
Mixed, incl. 5-3 exonuclease, and DNA polymerase A: PP_2270, PP_2273, PP_2276, PP_2279, PP_2293
Uncharacterized: PP_2277, PP_2278, PP_2281, PP_5512, PP_5513
Mixed, incl. Ami_2, and Restriction endonuclease type II-like: PP_2267, PP_2268, PP_2269, PP_5507, PP_5508, PP_5509, PP_5510
Mostly uncharacterized, incl. Entry into host, and Transglycosylase SLT domain: PP_2282, PP_2283, PP_2284, PP_2285, PP_2286, PP_2287, PP_2288, PP_2289, PP_2290, PP_2291, PP_5514
Mostly uncharacterized, incl. Transglycosylase SLT domain: PP_2283, PP_2284, PP_2285, PP_2286, PP_2287, PP_5514
Mixed, incl. Carboxypeptidase, and Lipoic acid metabolism: PP_0138, dacB, PP_4799, lipA, lipB, PP_4802, dacA, rlpA, mltB, rlmH, rsfS, PP_4812, PP_4813
Mostly uncharacterized, incl. Sialidase, and HIT-like domain: PP_0299, PP_0300, PP_1207, slyX, PP_2527, PP_2530, PP_2532, PP_3850, PP_3851, PP_3852, PP_3854, PP_4566, PP_4567, PP_5043, PP_5637, PP_5638, PP_5639
Mixed, incl. HIT-like domain, and Receptor ligand activity: PP_0299, PP_0300, PP_1207, slyX, PP_4566, PP_4567, PP_5043
Mixed, incl. DedA family, and Rare lipoprotein A: rlpA, mltB, rlmH, rsfS, PP_4812, PP_4813
Mixed, incl. Sialidase, and Protein of unknown function DUF1375: PP_3850, PP_3851, PP_3852, PP_3854, PP_5637, PP_5638, PP_5639
Mixed, incl. Transposase activity, and Transposase IS66, Orf2: PP_0637, PP_0638, PP_1549, PP_1931, PP_2241, PP_2604, PP_2972, PP_2975, PP_2976, tnpB, PP_3113, PP_3114, PP_3115, PP_3498, PP_3499, PP_3500, PP_3501, PP_3502, PP_3964, PP_3965, PP_3966, PP_3967, PP_3977, PP_3978, PP_3979, PP_3980, PP_3981, PP_3984, PP_3985, PP_3986, PP_3987, PP_4024, PP_4025, PP_4091, PP_4092, insN, PP_4420, PP_4437, PP_4438, PP_4439, PP_4441, PP_4442, PP_4443, PP_4444, PP_4445, PP_4459, PP_4540, PP_4551, mdaB, PP_4690, PP_4745, PP_4746, PP_5396, PP_5397, PP_5398, PP_5399, PP_5400, PP_5401, PP_5739
Mixed, incl. Transposase activity, and Transposase IS66, Orf2: PP_0637, PP_0638, PP_1549, PP_1931, PP_2972, PP_2975, PP_2976, tnpB, PP_3113, PP_3114, PP_3115, PP_3498, PP_3499, PP_3500, PP_3501, PP_3502, PP_3964, PP_3965, PP_3966, PP_3967, PP_3977, PP_3978, PP_3979, PP_3980, PP_3981, PP_3984, PP_3985, PP_3986, PP_3987, PP_4024, PP_4025, PP_4091, PP_4092, insN, PP_4420, PP_4437, PP_4438, PP_4439, PP_4442, PP_4443, PP_4444, PP_4445, PP_4459, PP_4745, PP_4746
Mixed, incl. Transposase IS66, Orf2, and DDE transposase sub-family: PP_0637, PP_0638, PP_1549, PP_1931, PP_3113, PP_3114, PP_3115, PP_3498, PP_3499, PP_3500, PP_3501, PP_3502, PP_3964, PP_3965, PP_3966, PP_3967, PP_3977, PP_3978, PP_3979, PP_3980, PP_3981, PP_3984, PP_3985, PP_3986, PP_3987, PP_4024, PP_4025, PP_4091, PP_4092, PP_4437, PP_4438, PP_4439, PP_4745, PP_4746
Mixed, incl. IS66 Orf2 like protein, and DDE transposase sub-family: PP_0637, PP_0638, PP_1549, PP_3113, PP_3114, PP_3115, PP_3964, PP_3965, PP_3966, PP_3967, PP_3977, PP_3978, PP_3979, PP_3980, PP_3981, PP_3984, PP_3985, PP_3986, PP_3987, PP_4024, PP_4025, PP_4091, PP_4092, PP_4437, PP_4438, PP_4439, PP_4745, PP_4746
Mixed, incl. Transposase IS66, Orf2, and DDE transposase sub-family: PP_0637, PP_0638, PP_3113, PP_3114, PP_3115, PP_3964, PP_3965, PP_3966, PP_3967, PP_3977, PP_3978, PP_3979, PP_3980, PP_3981, PP_4024, PP_4025, PP_4091, PP_4092, PP_4437, PP_4438, PP_4439, PP_4745, PP_4746
Mixed, incl. Transposase IS66, Orf2, and DDE transposase sub-family: PP_0637, PP_0638, PP_3113, PP_3114, PP_3115, PP_3964, PP_3965, PP_3966, PP_3967, PP_4024, PP_4025, PP_4091, PP_4092, PP_4437, PP_4438, PP_4439, PP_4745, PP_4746
Mixed, incl. Transposase IS66, Orf2, and DDE transposase sub-family: PP_0637, PP_0638, PP_4024, PP_4025, PP_4091, PP_4092, PP_4437, PP_4438, PP_4439, PP_4745, PP_4746
Transposase IS66, Orf2, and DDE transposase sub-family: PP_4024, PP_4025, PP_4091, PP_4092, PP_4745, PP_4746
Mixed, incl. Transposase activity: PP_3977, PP_3978, PP_3979, PP_3980, PP_3981
Mixed, incl. IS66 Orf2 like protein, and DDE transposase sub-family: PP_1549, PP_3984, PP_3985, PP_3986, PP_3987
Mixed, incl. Transposase domain (DUF772), and Transposase sub-family: PP_1931, PP_3498, PP_3499, PP_3500, PP_3501, PP_3502
Transposase IS3/IS911family, and HTH-like domain: PP_2972, PP_2975, PP_2976, tnpB, insN, PP_4420, PP_4442, PP_4443, PP_4444, PP_4445, PP_4459
Helix-turn-helix domain, and HTH-like domain: PP_2975, PP_2976, tnpB, insN, PP_4420, PP_4459
Mostly uncharacterized, incl. Flavodoxin-like fold, and Uncharacterised conserved protein UCP037442, alpha/beta hydrolase, RSp0795: PP_2241, PP_2604, PP_4441, PP_4540, PP_4551, mdaB, PP_4690, PP_5396, PP_5397, PP_5398, PP_5399, PP_5400, PP_5401, PP_5739
Mixed, incl. Flavodoxin-like fold, and Uncharacterised conserved protein UCP037442, alpha/beta hydrolase, RSp0795: PP_2241, PP_2604, PP_4441, PP_4540, PP_4551, mdaB, PP_4690
Mixed, incl. Transposase, and IS66 Orf2 like protein: PP_5396, PP_5397, PP_5398, PP_5399, PP_5400, PP_5401, PP_5739
Mixed, incl. DNA modification, and DNA integration: PP_0014, PP_0015, PP_0016, PP_0017, PP_0639, PP_0640, PP_2567, PP_2568, PP_2569, PP_2947, PP_2964, PP_2971, PP_2979, PP_2980, tnpS, tnpT-I, PP_2983, PP_2984, PP_3067, PP_3181, tnpT-II, PP_3240, PP_3690, PP_3691, PP_3692, hsdR, hsdM, hsdS, PP_4743, PP_5404, PP_5405, PP_5406, PP_5407, PP_5421, PP_5450, PP_5451, PP_5545, PP_5546, PP_5547, PP_5619, PP_5620, PP_5708, PP_5709, PP_5710, PP_5711
Mixed, incl. DNA integration, and KfrA, N-terminal DNA-binding domain: PP_0014, PP_0015, PP_0016, PP_0017, PP_2567, PP_2568, PP_2569, PP_2947, PP_2964, PP_2971, PP_2979, PP_2980, tnpS, tnpT-I, PP_2983, PP_2984, PP_3181, tnpT-II, PP_3240, PP_5404, PP_5405, PP_5406, PP_5407, PP_5421, PP_5545, PP_5546, PP_5547
Mostly uncharacterized, incl. KfrA, N-terminal DNA-binding domain, and Core-binding (CB) domain: PP_2567, PP_2568, PP_2569, PP_2964, PP_2971, PP_2979, PP_2980, tnpS, tnpT-I, PP_2983, PP_2984, PP_3181, tnpT-II, PP_3240, PP_5404, PP_5405, PP_5406, PP_5407, PP_5545, PP_5546, PP_5547
Mixed, incl. DNA-binding transcription repressor activity, and TniQ: PP_2964, PP_2971, PP_2979, PP_2980, tnpS, tnpT-I, PP_2983, PP_2984, PP_5404, PP_5405, PP_5406, PP_5407, PP_5545, PP_5546, PP_5547
Mixed, incl. KfrA, N-terminal DNA-binding domain, and DNA-binding transcription repressor activity: tnpS, tnpT-I, PP_2983, PP_5545, PP_5546, PP_5547
Mixed, incl. TniQ, and Transposase domain (DUF772): PP_2964, PP_2971, PP_2984, PP_5404, PP_5407
Mixed, incl. KfrA, N-terminal DNA-binding domain, and Glyoxalase/Bleomycin resistance protein/Dioxygenase superfamily: PP_2567, PP_2568, PP_2569, PP_3181, tnpT-II, PP_3240
Mixed, incl. MvaT, DNA-binding domain, and TniQ: PP_0014, PP_0015, PP_0016, PP_0017, PP_2947, PP_5421
Mixed, incl. DNA modification, and Peptidase C14, p20 domain: PP_0639, PP_0640, PP_3067, PP_3690, PP_3691, PP_3692, hsdR, hsdM, hsdS, PP_4743, PP_5450, PP_5451, PP_5619, PP_5620, PP_5708, PP_5709, PP_5710, PP_5711
Mixed, incl. DNA modification, and Peptidase C14, p20 domain: PP_3067, PP_3690, PP_3691, PP_3692, hsdR, hsdM, hsdS, PP_4743, PP_5708, PP_5709, PP_5710, PP_5711
